Organism: Dictyostelium discoideum

Inferred computationally, by protein orthology, from the curated human pathway; names of forms and residue numbers follow that pathway's proteins.

Steps:

(1) GSTZ1 dimer dehalogenates DCA
Reaction: GSH + DCA → GS-MCA + Cl- + H+
Takes place in: mitochondrial matrix
Enzyme or catalyst: GSTZ1 dimer, glutathione transferase activity (EC 2.5.1.18)
Activated by: GSH
Inhibitors (-): GS-MCA
Where:
  GSH = glutathione
  DCA = dichloroacetate [Guide to Pharmacology:4518]
  GS-MCA = S-(alpha-chlorocarboxymethyl)glutathione
  GSTZ1 dimer = complex of 2 GSH, 2 GSTZ1 (mai)
Evidence (PubMed): 27771434, 9710704, 20884751, 18647626, 11327815, 25079374, 9815194, 26850694, 24637752, 18096758, 21642471

Members (1): mai

These steps make up the pathway: Regulation of pyruvate dehydrogenase (PDH) complex
Reactome R-DDI-204174; GO: regulation of pyruvate decarboxylation to acetyl-CoA (GO:0010510)

Parent pathway: Regulation of pyruvate metabolism

Evidence (PubMed): 12676647